Organism: Prevotella aff. ruminicola Tc2-24. Proteins placed by automatic annotation (unreviewed entries).

Sub-pathway: 3-deoxy-D-manno-octulosonate from D-ribulose 5-phosphate
Step 2 of 3: 3-deoxy-8-phosphooctulonate synthase (EC 2.5.1.55). Genes: SAMN04487850_0726 (A0A1I0MJI9)
  D-arabinose 5-phosphate + phosphoenolpyruvate + H2O = 3-deoxy-alpha-D-manno-2-octulosonate-8-phosphate + phosphate [RHEA:14053]

Pathway: 3-deoxy-D-manno-octulosonate biosynthesis (carbohydrate biosynthesis) in Prevotella aff. ruminicola Tc2-24.
